Organism: Flavobacterium rhamnosiphilum. Proteins placed by automatic annotation (unreviewed entries).

Sub-pathway: (S)-3-hydroxy-3-methylglutaryl-CoA from (R)-mevalonate
Step 1 of 1: hydroxymethylglutaryl-CoA reductase (EC 1.1.1.88). Genes: E0I26_05560 (A0A4R5F9N7)
  (R)-mevalonate + 2 NAD(+) + CoA = (3S)-3-hydroxy-3-methylglutaryl-CoA + 2 NADH + 2 H(+) [RHEA:14833]

Pathway: (R)-mevalonate degradation (metabolic intermediate metabolism) in Flavobacterium rhamnosiphilum.
